Organism: Camelina sativa

Inferred computationally, by protein orthology, from the curated rice pathway; names of forms and residue numbers follow that pathway's proteins.

Steps in order:

Reaction 1: Conversion of L-Val to KIV
Inputs: 2OG + L-Val
Outputs: KIV + L-Glu
Takes place in: mitochondrial matrix
Catalysed by: Homologues of Branched-chain amino acid aminotransferase, branched-chain-amino-acid:2-oxoglutarate transaminase activity (EC 2.6.1.42)
Where:
  2OG = 2-oxoglutarate(2-)
  L-Val = L-valine zwitterion
  KIV = 3-methyl-2-oxobutanoate
  L-Glu = L-glutamate(1-)
  Homologues of Branched-chain amino acid aminotransferase = any of LOC104746367, Csa14g011570, LOC104755218, LOC104777934, LOC104739614, Csa09g035820, LOC104757397, Csa03g013490, LOC104739613, Csa03g013480, LOC104765840, LOC104757398, LOC104755220, Csa05g038100, LOC104742544, Csa01g022760, LOC104777936, LOC104742545
Followed by: step 2

Reaction 2: Conversion of KIV to ISB-CoA
Inputs: CoA-SH + KIV + NAD+
Outputs: CO2 + ISB-CoA + NADH
Takes place in: mitochondrial matrix
Catalysed by: 2-oxoisovalerate dehydrogenase, obsolete branched-chain alpha-keto acid dehydrogenase activity (EC 1.2.1.25)
Where:
  CoA-SH = coenzyme A(4-)
  ISB-CoA = isobutyryl-CoA(4-)
  2-oxoisovalerate dehydrogenase = complex of Homologues of 2-oxoisovalerate dehydrogenase alpha subunit, Homologues of Branched-chain alpha-keto acid decarboxylase E1 beta subunit
  Homologues of 2-oxoisovalerate dehydrogenase alpha subunit = any of Csa14g026650, LOC104708190, Csa03g025210, LOC104769110, LOC104756499, LOC104740841, Csa13g010980
  Homologues of Branched-chain alpha-keto acid decarboxylase E1 beta subunit = any of LOC104758830, Csa14g067350, LOC104778418
Followed by: step 3

Reaction 3: Conversion of ISB-CoA to MACR-CoA
Inputs: FAD + ISB-CoA
Outputs: FADH2 + MACR-CoA
Takes place in: mitochondrial matrix
Catalysed by: Csa06g019080, 3-methylbutanoyl-CoA dehydrogenase activity (EC 1.3.8.4)
Where:
  MACR-CoA = methacrylyl-CoA(4-)
Followed by: step 4

Reaction 4: Conversion of MACR-CoA to 3-hydroxy-isobutyryl-CoA
Inputs: H2O + MACR-CoA
Outputs: 3-hydroxy-isobutyryl-CoA
Takes place in: mitochondrial matrix
Catalysed by: Homologues of enoyl-CoA hydratase, enoyl-CoA hydratase activity (EC 4.2.1.17)
Where:
  3-hydroxy-isobutyryl-CoA = 3-hydroxy-2-methylpropanoyl-CoA
  Homologues of enoyl-CoA hydratase = any of Csa11g032900, LOC104718676, LOC104731900
Followed by: step 5

Reaction 5: Conversion of 3-hydroxy-isobutyryl-CoA to 3-hydroxy-isobutyrate
Inputs: H2O + 3-hydroxy-isobutyryl-CoA
Outputs: 3-hydroxy-isobutyrate + CoA-SH
Takes place in: mitochondrial matrix
Catalysed by: Homologues of Hydroxyisobutyryl-CoA hydrolase, 3-hydroxyisobutyryl-CoA hydrolase activity (EC 3.1.2.4)
Where:
  3-hydroxy-isobutyrate = 3-hydroxyisobutyric acid
  Homologues of Hydroxyisobutyryl-CoA hydrolase = any of LOC104730137, Csa10g010700
Followed by: step 6

Reaction 6: Conversion of 3-hydroxy-isobutyrate to methylmalonate-semialdehyde
Inputs: 3-hydroxy-isobutyrate + NAD+
Outputs: NADH + methylmalonate-semialdehyde
Takes place in: mitochondrial matrix
Catalysed by: Homologues of 3-hydroxyisobutyrate dehydrogenase [mitochondrial inner membrane], 3-hydroxyisobutyrate dehydrogenase activity (EC 1.1.1.31)
Where:
  methylmalonate-semialdehyde = (S)-methylmalonate semialdehyde
  Homologues of 3-hydroxyisobutyrate dehydrogenase = any of LOC104722970, Csa12g038610, LOC104718244
Followed by: step 7

Reaction 7: Conversion of methylmalonate-semialdehyde to Propionyl-CoA
Inputs: methylmalonate-semialdehyde + CoA-SH + NAD+
Outputs: PROP-CoA + CO2 + NADH
Takes place in: mitochondrial matrix
Catalysed by: Homologues of Methylmalonate-semialdehyde dehydrogenase, methylmalonate-semialdehyde dehydrogenase (acylating, NAD+) activity (EC 1.2.1.27)
Where:
  PROP-CoA = propionyl-CoA(4-)
  Homologues of Methylmalonate-semialdehyde dehydrogenase = any of Csa01g036020, LOC104747303, LOC104766655, Csa01g036030

Genes (41): Csa01g022760, Csa01g036020, Csa01g036030, Csa03g013480, Csa03g013490, Csa03g025210, Csa05g038100, Csa06g019080, Csa09g035820, Csa10g010700, Csa11g032900, Csa12g038610, Csa13g010980, Csa14g011570, Csa14g026650, Csa14g067350, LOC104708190, LOC104718244, LOC104718676, LOC104722970, LOC104730137, LOC104731900, LOC104739613, LOC104739614, LOC104740841, LOC104742544, LOC104742545, LOC104746367, LOC104747303, LOC104755218, LOC104755220, LOC104756499, LOC104757397, LOC104757398, LOC104758830, LOC104765840, LOC104766655, LOC104769110, LOC104777934, LOC104777936, LOC104778418

Pathway: Valine degradation
Plant Reactome R-CST-1119479; GO: L-valine catabolic process (GO:0006574)

Part of: Amino acid catabolism